Pathway: Cyanoamino acid metabolism - Kocuria palustris
KEGG pathway kpl00460
Organism: Kocuria palustris (Prokaryotes > Bacteria > Actinomycetota > Kocuria)
The steps and any description are KEGG's general ones. This genome's genes are matched to them by orthology.
Class: Metabolism > Metabolism of other amino acids

[Reactions]
Formamide => Ammonia. Formamide + H2O <=> Formate + Ammonia (R00524, EC 3.5.1.49). Catalysed by formamidase: KPaMU14_07450.
3-Cyano-L-alanine => gamma-Glutamyl-beta-cyanoalanine. 3-Cyano-L-alanine + L-Glutamate <=> gamma-Glutamyl-beta-cyanoalanine + H2O (R03970, EC 2.3.2.2). Catalysed by gamma-glutamyltranspeptidase / glutathione hydrolase: KPaMU14_06535.
3-Aminopropiononitrile => gamma-Glutamyl-beta-aminopropiononitrile. 3-Aminopropiononitrile + L-Glutamate <=> gamma-Glutamyl-beta-aminopropiononitrile + H2O (R03971, EC 2.3.2.2). Catalysed by gamma-glutamyltranspeptidase / glutathione hydrolase: KPaMU14_06535.
Glycine <=> L-Serine. 5,10-Methylenetetrahydrofolate + Glycine + H2O <=> Tetrahydrofolate + L-Serine (R00945, EC 2.1.2.1). Catalysed by glycine hydroxymethyltransferase: KPaMU14_02530.
